Isoprenoid biosynthesis in Koleobacter methoxysyntrophicus NRmbB1

Genome GCF_017301615.1 (Clostridia); 12 of 18 orthologous groups present.

- GpsA, Glycerol-3-phosphate dehydrogenase (COG0240; EC 1.1.1.94): H0A61_RS00805 (WP_206708093.1, 389 aa), H0A61_RS01030 (WP_206708136.1, 373 aa), H0A61_RS10700 (WP_206707099.1, 345 aa)
  (1) sn-glycerol 3-phosphate + NAD(+) = dihydroxyacetone phosphate + NADH + H(+). (2) sn-glycerol 3-phosphate + NADP(+) = dihydroxyacetone phosphate + NADPH + H(+)
- DAK1, Dihydroxyacetone kinase (COG2376; EC 2.7.1.29;EC 2.7.1.121): H0A61_RS00460 (WP_206708028.1, 212 aa), H0A61_RS00465 (WP_206708029.1, 332 aa)
  dihydroxyacetone + ATP = dihydroxyacetone phosphate + ADP + H(+); dihydroxyacetone + phosphoenolpyruvate = dihydroxyacetone phosphate + pyruvate
- GldA, Glycerol dehydrogenase (COG0371; EC 1.1.1.6): H0A61_RS02665 (WP_241754936.1, 375 aa)
  glycerol + NAD(+) = dihydroxyacetone + NADH + H(+)
- HMG1, Hydroxymethylglutaryl-CoA reductase (COG1257; EC 1.1.1.34): H0A61_RS07580 (WP_206706512.1, 420 aa)
  (R)-mevalonate + 2 NADP(+) + CoA = (3S)-3-hydroxy-3-methylglutaryl-CoA + 2 NADPH + 2 H(+)
- LldD, Isopentenyl-diphosphate delta-isomerase (COG1304; EC 5.3.3.2): H0A61_RS05965 (WP_206709047.1, 346 aa), H0A61_RS12575 (WP_206707443.1, 354 aa)
  isopentenyl diphosphate = dimethylallyl diphosphate
- Dxr, 1-deoxy-D-xylulose 5-phosphate reductoisomerase (COG0743; EC 1.1.1.267): H0A61_RS11520 (WP_241754896.1, 381 aa)
  2-C-methyl-D-erythritol 4-phosphate + NADP(+) = 1-deoxy-D-xylulose 5-phosphate + NADPH + H(+)
- IspA, Geranylgeranyl pyrophosphate synthase (COG0142; EC 2.5.1.10): H0A61_RS00395 (WP_206708015.1, 321 aa), H0A61_RS12220 (WP_206707374.1, 295 aa)
  isopentenyl diphosphate + (2E)-geranyl diphosphate = (2E,6E)-farnesyl diphosphate + diphosphate
- IspD, 2-C-methyl-D-erythritol 4-phosphate cytidylyltransferase (COG1211; EC 2.7.7.60): H0A61_RS06475 (WP_206709137.1, 226 aa)
  2-C-methyl-D-erythritol 4-phosphate + CTP + H(+) = 4-CDP-2-C-methyl-D-erythritol + diphosphate
- IspE, 4-diphosphocytidyl-2-C-methyl-D-erythritol 2-phosphate synthase (COG1947; EC 2.7.1.148): H0A61_RS04260 (WP_206708736.1, 311 aa)
  4-CDP-2-C-methyl-D-erythritol + ATP = 4-CDP-2-C-methyl-D-erythritol 2-phosphate + ADP + H(+)
- IspF, 2-C-methyl-D-erythritol 2,4-cyclodiphosphate synthase (COG0245; EC 4.6.1.12): H0A61_RS06480 (WP_241754984.1, 160 aa)
  4-CDP-2-C-methyl-D-erythritol 2-phosphate = 2-C-methyl-D-erythritol 2,4-cyclic diphosphate + CMP
- IspG, 4-hydroxy-3-methylbut-2-enyl diphosphate synthase IspG/GcpE (COG0821; EC 1.17.7.1;EC 1.17.7.3): H0A61_RS11530 (WP_206707258.1, 361 aa)
  (2E)-4-hydroxy-3-methylbut-2-enyl diphosphate + 2 oxidized [2Fe-2S]-[ferredoxin] + H2O = 2-C-methyl-D-erythritol 2,4-cyclic diphosphate + 2 reduced [2Fe-2S]-[ferredoxin] + H(+); (2E)-4-hydroxy-3-methylbut-2-enyl diphosphate + oxidized [flavodoxin] + H2O + 2 H(+) = 2-C-methyl-D-erythritol 2,4-cyclic diphosphate + reduced [flavodoxin]
- IspH, 4-Hydroxy-3-methylbut-2-enyl diphosphate reductase IspH (COG0761; EC 1.17.7.4): H0A61_RS12570 (WP_206707442.1, 689 aa)
  (1) isopentenyl diphosphate + 2 oxidized [2Fe-2S]-[ferredoxin] + H2O = (2E)-4-hydroxy-3-methylbut-2-enyl diphosphate + 2 reduced [2Fe-2S]-[ferredoxin] + 2 H(+). (2) dimethylallyl diphosphate + 2 oxidized [2Fe-2S]-[ferredoxin] + H2O = (2E)-4-hydroxy-3-methylbut-2-enyl diphosphate + 2 reduced [2Fe-2S]-[ferredoxin] + 2 H(+)
Not found in this genome: GlpA (COG0578), PksG (COG3425), ERG12 (COG1577), ERG8 (COG3890), MVD1 (COG3407), Idi (COG1443)
